Pathway: Thiamine metabolism - Schizosaccharomyces pombe (fission yeast)
KEGG pathway spo00730
Organism: Schizosaccharomyces pombe (fission yeast) (Eukaryotes > Fungi > Ascomycetes > Schizosaccharomycetes)
The steps and any description are KEGG's general ones. This genome's genes are matched to them by orthology.
Class: Metabolism > Metabolism of cofactors and vitamins

Thiamine biosynthesis, pyridoxal-5P => TMP/thiamine/TPP (module M00898, partly present)
Step 1: Glycine + NAD+ => ADP-5-ethyl-4-methylthiazole-2-carboxylate. NAD+ + Glycine + [Protein]-L-cysteine <=> ADP-5-ethyl-4-methylthiazole-2-carboxylate + Nicotinamide + [Protein]-dehydroalanine + 3 H2O (R10685, EC 2.4.2.60). Catalysed by cysteine-dependent adenosine diphosphate thiazole synthase: thi2 (2540526).
Step 2: ADP-5-ethyl-4-methylthiazole-2-carboxylate => 2-(2-Carboxy-4-methylthiazol-5-yl)ethyl phosphate. Reaction R10711. No gene is listed for this step.
Step 3: New starting compound: Pyridoxal phosphate => 4-Amino-2-methyl-5-(phosphooxymethyl)pyrimidine. Pyridoxal phosphate + L-Histidine <=> 4-Amino-2-methyl-5-(phosphooxymethyl)pyrimidine (R10686). Catalysed by pyrimidine precursor biosynthesis enzyme: nmt1 (2539108).
Step 4: 4-Amino-2-methyl-5-(phosphooxymethyl)pyrimidine => 4-Amino-5-hydroxymethyl-2-methylpyrimidine diphosphate. ATP + 4-Amino-2-methyl-5-(phosphooxymethyl)pyrimidine <=> ADP + 4-Amino-5-hydroxymethyl-2-methylpyrimidine diphosphate (R04509, EC 2.7.4.7). Catalysed by hydroxymethylpyrimidine/phosphomethylpyrimidine kinase / thiaminase: thi201 (2541373), thi20 (2540207), SPOM_SPCC18B5.05C (2539014).
Step 5: 4-Amino-5-hydroxymethyl-2-methylpyrimidine diphosphate + 2-(2-Carboxy-4-methylthiazol-5-yl)ethyl phosphate => Thiamin monophosphate. 4-Amino-5-hydroxymethyl-2-methylpyrimidine diphosphate + 2-(2-Carboxy-4-methylthiazol-5-yl)ethyl phosphate <=> Thiamin monophosphate + Diphosphate + CO2 (R10712, EC 2.5.1.3). Catalysed by thiamine-phosphate diphosphorylase / hydroxyethylthiazole kinase: thi4 (2541872).
Step 6: Thiamin monophosphate => Thiamine. Thiamin monophosphate + H2O <=> Thiamine + Orthophosphate (R02135, EC 3.1.3.1, 3.1.3.2). Catalysed by alkaline phosphatase: pho8 (2539926); acid phosphatase: pho4 (2540606), SPOM_SPBC21H7.03C (2540420), SPOM_SPBC4.06 (2540652), pho1 (90818466); low molecular weight phosphotyrosine protein phosphatase: stp1 (3361433).
Step 7: Thiamine => Thiamin diphosphate. Reaction R00619. No gene is listed for this step.

Further reactions
* 5-(2-Hydroxyethyl)-4-methylthiazole => 4-Methyl-5-(2-phosphooxyethyl)thiazole. ATP + 5-(2-Hydroxyethyl)-4-methylthiazole <=> ADP + 4-Methyl-5-(2-phosphooxyethyl)thiazole (R04448, EC 2.7.1.50). Catalysed by thiamine-phosphate diphosphorylase / hydroxyethylthiazole kinase: thi4.
* 4-Amino-5-hydroxymethyl-2-methylpyrimidine => 4-Amino-2-methyl-5-(phosphooxymethyl)pyrimidine. ATP + 4-Amino-5-hydroxymethyl-2-methylpyrimidine <=> ADP + 4-Amino-2-methyl-5-(phosphooxymethyl)pyrimidine (R03471, EC 2.7.1.49). Catalysed by hydroxymethylpyrimidine/phosphomethylpyrimidine kinase / thiaminase: thi201, thi20, SPOM_SPCC18B5.05C.
* 4-Amino-5-hydroxymethyl-2-methylpyrimidine diphosphate + 4-Methyl-5-(2-phosphooxyethyl)thiazole => Thiamin monophosphate. 4-Amino-5-hydroxymethyl-2-methylpyrimidine diphosphate + 4-Methyl-5-(2-phosphooxyethyl)thiazole <=> Diphosphate + Thiamin monophosphate (R03223, EC 2.5.1.3). Catalysed by thiamine-phosphate diphosphorylase / hydroxyethylthiazole kinase: thi4.
* Thiamin diphosphate => Thiamin triphosphate. Thiamin diphosphate + ADP <=> Thiamin triphosphate + AMP (R11319, EC 2.7.4.3). Catalysed by adenylate kinase: adk1 (2542704).
* Thiamine => 4-Amino-5-hydroxymethyl-2-methylpyrimidine + 5-(2-Hydroxyethyl)-4-methylthiazole. Thiamine + H2O <=> 4-Amino-5-hydroxymethyl-2-methylpyrimidine + 5-(2-Hydroxyethyl)-4-methylthiazole + H+ (R02133, EC 3.5.99.2). Catalysed by hydroxymethylpyrimidine/phosphomethylpyrimidine kinase / thiaminase: thi201, thi20, SPOM_SPCC18B5.05C.
* 4-Amino-5-aminomethyl-2-methylpyrimidine => 4-Amino-5-hydroxymethyl-2-methylpyrimidine. 4-Amino-5-aminomethyl-2-methylpyrimidine + H2O <=> 4-Amino-5-hydroxymethyl-2-methylpyrimidine + Ammonia (R09993, EC 3.5.99.2). Catalysed by hydroxymethylpyrimidine/phosphomethylpyrimidine kinase / thiaminase: thi201, thi20, SPOM_SPCC18B5.05C.
* [Enzyme]-cysteine + L-Cysteine => [Enzyme]-S-sulfanylcysteine. [Enzyme]-cysteine + L-Cysteine <=> [Enzyme]-S-sulfanylcysteine + L-Alanine (R07460, EC 2.8.1.7). Catalysed by cysteine desulfurase: nfs1 (2540403).

Compounds on the reference map, across all species
NAD+; Pyridoxal phosphate; Pyruvate; Glycine; Thiamin diphosphate; L-Tyrosine; L-Cysteine; D-Glyceraldehyde 3-phosphate; Thiamine; Thiamin monophosphate; 4-Amino-5-hydroxymethyl-2-methylpyrimidine; Thiamine acetic acid; Thiamin triphosphate; Aminoimidazole ribotide; 5-(2-Hydroxyethyl)-4-methylthiazole; 4-Methyl-5-(2-phosphooxyethyl)thiazole; 4-Amino-2-methyl-5-(phosphooxymethyl)pyrimidine; 4-Amino-5-hydroxymethyl-2-methylpyrimidine diphosphate; Thiamine aldehyde; 1-Deoxy-D-xylulose 5-phosphate; Iminoglycine; Sulfur-carrier protein; [Enzyme]-cysteine; [Enzyme]-S-sulfanylcysteine; Adenylyl-[sulfur-carrier protein]; Thiocarboxy-[sulfur-carrier protein]; N-Formyl-4-amino-5-aminomethyl-2-methylpyrimidine; 2-[(2R,5Z)-2-Carboxy-4-methylthiazol-5(2H)-ylidene]ethyl phosphate; 2-(2-Carboxy-4-methylthiazol-5-yl)ethyl phosphate; 4-Amino-5-aminomethyl-2-methylpyrimidine; ADP-5-ethyl-4-methylthiazole-2-carboxylate

Related pathways
* Glycolysis / Gluconeogenesis; Purine metabolism; Glycine, serine and threonine metabolism; Cysteine and methionine metabolism; Phenylalanine, tyrosine and tryptophan biosynthesis; Vitamin B6 metabolism

References
* Kawasaki Y et al. Biosynthesis of hydroxymethylpyrimidine pyrophosphate in Saccharomyces cerevisiae. Curr Genet 47:156-62 (2005) doi:10.1007/s00294-004-0557-x
* Park JH et al. Biosynthesis of the thiazole moiety of thiamin pyrophosphate (vitamin B1). Biochemistry 42:12430-8 (2003) doi:10.1021/bi034902z
* Begley TP et al. Thiamin biosynthesis: still yielding fascinating biological chemistry. Biochem Soc Trans 40:555-60 (2012) doi:10.1042/BST20120084
* Wightman R and Meacock PA. The THI5 gene family of Saccharomyces cerevisiae: distribution of homologues among the hemiascomycetes and functional redundancy in the aerobic biosynthesis of thiamin from pyridoxine. Microbiology 149:1447-60 (2003) doi:10.1099/mic.0.26194-0
* Chatterjee A et al. Saccharomyces cerevisiae THI4p is a suicide thiamine thiazole synthase. Nature 478:542-6 (2011) doi:10.1038/nature10503
* Jurgenson CT et al. The structural and biochemical foundations of thiamin biosynthesis. Annu Rev Biochem 78:569-603 (2009) doi:10.1146/annurev.biochem.78.072407.102340
